Minicystis-rosea (paromita98/RECONSTRUCTION-OF-GENOME-SCALE-METABOLIC-MODEL): adenosine nucleotides degradation I
Organism: Minicystis rosea
32 reactions and 6 genes.

1. AMP aminohydrolase (rxn00130_c0), EC 3.5.4.17, 3.5.4.6
   H+ + H2O + AMP => NH3 + IMP  (cytosol)
   Genes: NZ_CP016211_1_10764926_10763943

2. Inosine 5'-monophosphate phosphohydrolase (rxn00831_c0), EC 3.1.3.5
   H2O + IMP => Phosphate + Inosine  (cytosol)

3. Inosine ribohydrolase (rxn01299_c0), EC 3.2.2.1
   H2O + Inosine => D-Ribose + HYXN  (cytosol)

4. Xanthosine ribohydrolase (rxn01545_c0), EC 3.2.2.1
   H2O + Xanthosine <=> D-Ribose + XAN  (cytosol)

5. N-D-ribosylpurine ribohydrolase (rxn01683_c0), EC 3.2.2.1
   H2O + Nebularine <=> D-Ribose + Purine  (cytosol)

6. N-D-ribosylpurine ribohydrolase (rxn15319_c0), EC 3.2.2.1
   H2O + Nebularine <=> Purine + beta-D-Ribofuranose  (cytosol)

7. Adenosine ribohydrolase (rxn15162_c0), EC 3.2.2.1
   H2O + Adenosine <=> Adenine + beta-D-Ribofuranose  (cytosol)

8. Guanosine ribohydrolase (rxn15229_c0), EC 3.2.2.1
   H2O + Guanosine <=> Guanine + beta-D-Ribofuranose  (cytosol)

9. Inosine ribohydrolase (rxn15248_c0), EC 3.2.2.1
   H2O + Inosine <=> HYXN + beta-D-Ribofuranose  (cytosol)

10. hypoxanthine:NAD+ oxidoreductase (rxn01297_c0), EC 1.17.1.4, 1.1.1.204
   H2O + NAD + HYXN <=> H+ + NADH + XAN  (cytosol)
   Genes: NZ_CP016211_1_11431997_11434216 or NZ_CP016211_1_12475762_12473582 or NZ_CP016211_1_14297554_14296148

11. xanthine:NAD+ oxidoreductase (rxn01522_c0), EC 1.17.1.4, 1.1.1.204
   H2O + NAD + XAN <=> H+ + NADH + Urate  (cytosol)
   Genes: NZ_CP016211_1_11431997_11434216 or NZ_CP016211_1_12475762_12473582

12. Xanthosine ribohydrolase (rxn15307_c0), EC 3.2.2.1
   H2O + Xanthosine <=> XAN + beta-D-Ribofuranose  (cytosol)

13. IMP:NAD+ oxidoreductase (rxn00834_c0), EC 1.1.1.205, 1.2.1.14
   H2O + NAD + IMP <=> H+ + NADH + XMP  (cytosol)
   Genes: NZ_CP016211_1_11302042_11303469 or NZ_CP016211_1_3160228_3158840

14. Xanthosine 5'-phosphate phosphohydrolase (rxn01961_c0), EC 3.1.3.5
   H2O + XMP => Phosphate + Xanthosine  (cytosol)

15. Adenosine 5'-monophosphate phosphohydrolase (rxn00132_c0), EC 3.1.3.5
   H2O + AMP => Phosphate + Adenosine  (cytosol)

16. Adenosine ribohydrolase (rxn00927_c0), EC 3.2.2.1
   H2O + Adenosine => Adenine + D-Ribose  (cytosol)

17. Cytidine-5'-monophosphate phosphohydrolase (rxn00363_c0), EC 3.1.3.5
   H2O + CMP => Phosphate + Cytidine  (cytosol)

18. Uridine 5'-monophosphate phosphohydrolase (rxn00708_c0), EC 3.1.3.5
   H2O + UMP => Phosphate + Uridine  (cytosol)

19. Guanosine 5'-monophosphate phosphohydrolase (rxn00913_c0), EC 3.1.3.5
   H2O + GMP => Phosphate + Guanosine  (cytosol)

20. Guanosine ribohydrolase (rxn01226_c0), EC 3.2.2.1
   H2O + Guanosine => D-Ribose + Guanine  (cytosol)

21. Thymidylate 5'-phosphohydrolase (rxn01145_c0), EC 3.1.3.5
   H2O + dTMP => Phosphate + Thymidine  (cytosol)

22. 2'-Deoxycytidine 5'-monophosphate phosphohydrolase (rxn01218_c0), EC 3.1.3.5
   H2O + dCMP => Phosphate + Deoxycytidine  (cytosol)

23. 2'-Deoxyguanosine 5'-monophosphate phosphohydrolase (rxn01445_c0), EC 3.1.3.5
   H2O + dGMP => Phosphate + Deoxyguanosine  (cytosol)

24. 2'-Deoxyadenosine 5'-monophosphate phosphohydrolase (rxn01507_c0), EC 3.1.3.5
   H2O + dAMP => Phosphate + Deoxyadenosine  (cytosol)

25. 2'-Deoxyuridine 5'-monophosphate phosphohydrolase (rxn01521_c0), EC 3.1.3.5
   H2O + dUMP => Phosphate + Deoxyuridine  (cytosol)

26. Nicotinamide ribonucleotide phosphohydrolase (rxn01670_c0), EC 3.1.3.5
   H2O + Nicotinamide ribonucleotide => Phosphate + N-Ribosylnicotinamide  (cytosol)

27. N-Ribosylnicotinamide ribohydrolase (rxn00942_c0), EC 3.2.2.1
   H2O + N-Ribosylnicotinamide => H+ + Nicotinamide + D-Ribose  (cytosol)

28. N-ribosylnicotinamide ribohydrolase (rxn15165_c0), EC 3.2.2.1
   H2O + N-Ribosylnicotinamide => H+ + Nicotinamide + beta-D-Ribofuranose  (cytosol)

29. Nicotinate D-ribonucleotide phosphohydrolase (rxn02400_c0), EC 3.1.3.5
   H2O + Nicotinate ribonucleotide => Phosphate + Nicotinate D-ribonucleoside  (cytosol)

30. 5'-ribonucleotide phosphohydrolase (rxn05050_c0), EC 3.1.3.5
   H2O + 5'-Ribonucleotide => H+ + Phosphate + Ribonucleoside  (cytosol)

31. 5'-nucleotidase (dIMP) (rxn09010_c0), EC 3.1.3.5
   H2O + dIMP => Phosphate + Deoxyinosine  (cytosol)

32. 6-thioinosine 5'-monophosphate:NAD+ oxidoreductase (rxn11768_c0), EC 1.1.1.205, 1.2.1.14
   H2O + NAD + 6-Thioinosine 5'-monophosphate <=> H+ + NADH + 6-Thioxanthine 5'-monophosphate  (cytosol)
   Genes: NZ_CP016211_1_11302042_11303469 or NZ_CP016211_1_3160228_3158840